Carbohydrate Esterase family CE7

CAZy family.
Activities in Family: Carboxylic ester hydrolase (EC 3.1.1.-); Acetylmannan esterase (EC 3.1.1.-); Cephalosporin-C deacetylase (EC 3.1.1.41); Acetylxylan esterase (EC 3.1.1.72);
3D Structure Status: ( α / β / α)-sandwich

Characterized enzymes:
acetyl xylan esterase (Axe) / cephalosporin-C deacetylase, EC 3.1.1.41, 3.1.1.72 - Bacillus pumilus PS213; GenBank CAB76451.2; UniProt Q9K5F2; PDB 2XLB, 2XLC, 3FVR, 3FVT, 3FYT
acetyl xylooligosaccharide esterase /cephalosporin-C deacetylase (Cah;BSU03180), EC 3.1.1.41, 3.1.1.72 - Bacillus subtilis subsp. subtilis str. 168; GenBank CAB12112.1; UniProt A0A6M3Z7D0, P94388, Q59233; PDB 1L7A, 1ODS, 1ODT
acetylxylan esterase (CbAxe1A; Athe_0152), EC 3.1.1.72 - Caldicellulosiruptor bescii DSM 6725; GenBank ACM59304.1; UniProt B9MM72
esterase (EstA), EC 3.1.1.- - Geobacillus stearothermophilus MCA2184; GenBank AAF70202.1; UniProt Q9JP86
acetyl xylan esterase (PbAcE), EC 3.1.1.72 - Paenibacillus sp. R4 A0A452CSP2 6AGQ[B,C,D,E,F]
acetyl xylan esterase (Axe1;Tsac_1453), EC 3.1.1.72 - Thermoanaerobacterium saccharolyticum JW/SL-YS485; GenBank AFK86460.1; UniProt I3VVB5, O30361; PDB 3FCY
acetylxylan esterase (TmAcE; TM0077), EC 3.1.1.72 - Thermotoga maritima MSB8; GenBank AAD35171.1; UniProt Q9WXT2, R4NMM9; PDB 1VLQ, 3M81, 3M82, 3M83, 5FDF, 5GMA, 5HFN, 5JIB
acetylxylan esterase (Axe1;NaM1) (partial), EC 3.1.1.72 - unidentified; GenBank ATB18054.1; PDB 6FKX